# lgals3bp.1
Organism: Danio rerio

Receptors in cell-cell communication lists:
1. bckdhbl: listed by ConnectomeDB2025; inferred from the human pair; PMID 25320078
2. itgb1a: listed by ConnectomeDB2025; inferred from the human pair; PMID 9501082
3. si:dkey-24p1.7: listed by ConnectomeDB2025; inferred from the human pair; PMID 25320078